Propanoate metabolism in Planktothrix rubescens
Subsystem of Planktothrix_rubescens_NIVA-CYA_407_net_KBase_model (jackmeersman/ComputationalBiologyResearch), a genome-scale metabolic model of Planktothrix rubescens. It holds 9 reactions and 8 genes.
The model file names no subsystems; reactions are grouped by the subsystem or pathway that their identifiers have in BiGG, VMH, KEGG or MetaCyc, so a group may be only a fragment of its pathway.

1. (S)-2-Methyl-3-oxopropanoyl-CoA:pyruvate carboxyltransferase (rxn00678_c0), EC 2.1.3.1
   Pyruvate + D-methylmalonyl-CoA ⇌ Oxaloacetate + Propionyl-CoA  (cytosol_0)
   Genes: kb|g.208432.CDS.4631

2. Malonyl CoA pyruvate carboxytransferase (rxn00258_c0), EC 2.1.3.1
   Pyruvate + Malonyl-CoA ⇌ Acetyl-CoA + Oxaloacetate  (cytosol_0)
   Genes: kb|g.208432.CDS.4631

3. propanoyl CoA phosphate propanoyltransferase (rxn00670_c0), EC 2.3.1.-, 2.3.1.222, 2.3.1.8
   Phosphate + Propionyl-CoA ⇌ CoA + Propionyl phosphate  (cytosol_0)
   Genes: kb|g.208432.CDS.2072

4. ATP propanoate phosphotransferase (rxn00985_c0), EC 2.7.2.1, 2.7.2.15
   ATP + Propionate ⇌ ADP + Propionyl phosphate  (cytosol_0)
   Genes: kb|g.208432.CDS.772

5. Propanoate:CoA ligase (ADP-forming) (rxn00669_c0), EC 6.2.1.13
   ATP + CoA + Propionate ⇌ ADP + Phosphate + Propionyl-CoA  (cytosol_0)
   Genes: kb|g.208432.CDS.929 or kb|g.208432.CDS.958

6. 3 oxopropanoate NADP oxidoreductase CoA malonylating (rxn00532_c0), EC 1.2.1.-, 1.2.1.18, 1.2.1.75
   NADP + CoA + 3-Oxopropanoate ⇌ NADPH + H+ + Malonyl-CoA  (cytosol_0)
   Genes: kb|g.208432.CDS.2978

7. glycerone phosphate phosphate lyase methylglyoxal forming (rxn00748_c0), EC 4.2.3.3
   Glycerone-phosphate → Phosphate + 2-Oxopropanal  (cytosol_0)
   Genes: kb|g.208432.CDS.3041 or kb|g.208432.CDS.4149

8. ATP propanoate adenylyltransferase (rxn00986_c0), EC 6.2.1.1, 6.2.1.17
   PPi + Propionyladenylate → ATP + Propionate  (cytosol_0)
   Genes: kb|g.208432.CDS.958 or kb|g.208432.CDS.929

9. Propionyladenylate CoA propionyltransferase (rxn00675_c0), EC 6.2.1.1, 6.2.1.17
   CoA + Propionyladenylate → AMP + H+ + Propionyl-CoA  (cytosol_0)
   Genes: kb|g.208432.CDS.929 or kb|g.208432.CDS.958